Hydrogen sulfide biosynthesis in Palleronia abyssalis

Class: Sulfur metabolism. Proteins placed by automatic annotation (unreviewed entries).

Sub-pathway: sulfite from sulfate
Step 1 of 3: sulfate adenylyltransferase (EC 2.7.7.4); adenylyl-sulfate kinase (EC 2.7.1.25). Genes: sat (PAA8504_02927, A0A2R8BY77)
  sulfate + ATP + H(+) = adenosine 5'-phosphosulfate + diphosphate [RHEA:18133]
  adenosine 5'-phosphosulfate + ATP = 3'-phosphoadenylyl sulfate + ADP + H(+) [RHEA:24152]
